EMBL GEMs Meiothermus timidus DSM 17022: Histidine metabolism
Organism: Meiothermus timidus DSM 17022
13 reactions and 15 genes.
The model file names no subsystems; reactions are grouped by the subsystem or pathway that their identifiers have in BiGG, VMH, KEGG or MetaCyc, so a group may be only a fragment of its pathway.

reaction | equation | compartment | EC | gene rule | PMID
ALLTAHr: Allantoate amidinohydrolase  reversible | Allantoate + H2O <=> (-)-Ureidoglycolate + Urea | cytosol | 3.5.3.4 | - | -
PRMICI: 1-(5-phosphoribosyl)-5-[(5-phosphoribosylamino)methylideneamino)imidazole-4-carboxamide isomerase | 1-(5-Phosphoribosyl)-5-[(5-phosphoribosylamino)methylideneamino]imidazole-4-carboxamide <=> 5-[(5-phospho-1-deoxyribulos-1-ylamino)methylideneamino]-1-(5-phosphoribosyl)imidazole-4-carboxamide | cytosol | 5.3.1.16 | WP_018467927.1 | -
IG3PS: Imidazole-glycerol-3-phosphate synthase | L-Glutamine + 5-[(5-phospho-1-deoxyribulos-1-ylamino)methylideneamino]-1-(5-phosphoribosyl)imidazole-4-carboxamide => 5-Amino-1-(5-Phospho-D-ribosyl)imidazole-4-carboxamide + D-erythro-1-(Imidazol-4-yl)glycerol 3-phosphate + L-Glutamate + H+ | cytosol | 4.1.3.- | WP_018465442.1 or WP_018467951.1 or (WP_018465442.1 and WP_018467951.1) | -
IGPDH: Imidazoleglycerol-phosphate dehydratase | D-erythro-1-(Imidazol-4-yl)glycerol 3-phosphate => H2O + 3-(Imidazol-4-yl)-2-oxopropyl phosphate | cytosol | 4.2.1.19 | WP_018465441.1 | -
HSTPT: Histidinol-phosphate transaminase | L-Glutamate + 3-(Imidazol-4-yl)-2-oxopropyl phosphate => 2-Oxoglutarate + L-Histidinol phosphate | cytosol | 2.6.1.9 | WP_018465440.1 | -
HISTP: Histidinol-phosphatase | H2O + L-Histidinol phosphate => L-Histidinol + Phosphate | cytosol | 3.1.3.15 | WP_018466443.1 or WP_018467258.1 | -
HISTD: Histidinol dehydrogenase | H2O + L-Histidinol + 2 Nicotinamide adenine dinucleotide => 3 H+ + L-Histidine + 2 Nicotinamide adenine dinucleotide - reduced | cytosol | 1.1.1.23 | WP_018465822.1 | -
HISDr: Histidase r | L-Histidine => Ammonium + Urocanate | cytosol | 4.3.1.3 | WP_018465137.1 | -
URCN: Urocanase | H2O + Urocanate => 4-Imidazolone-5-propanoate | cytosol | 4.2.1.49 | WP_018465139.1 | -
IZPN: Imidazolonepropionase | H2O + 4-Imidazolone-5-propanoate => H+ + N-Formimidoyl-L-glutamate | cytosol | 3.5.2.7 | WP_018465140.1 | -
PRPPS: Phosphoribosylpyrophosphate synthetase | ATP + Alpha-D-Ribose 5-phosphate <=> AMP + H+ + 5-Phospho-alpha-D-ribose 1-diphosphate | cytosol | 2.7.6.1 | WP_018465247.1 or WP_018466009.1 | -
ATPPRT: ATP phosphoribosyltransferase | ATP + 5-Phospho-alpha-D-ribose 1-diphosphate => Diphosphate + 1-(5-Phosphoribosyl)-ATP | cytosol | 2.4.2.17 | WP_018467863.1 | -
PRATPP: Phosphoribosyl-ATP pyrophosphatase | H2O + 1-(5-Phosphoribosyl)-ATP => H+ + Diphosphate + 1-(5-Phosphoribosyl)-AMP | cytosol | 3.6.1.31 | WP_018467950.1 | -